Organism: Aquilegia coerulea
Source: PlantRegMap (part 2 of 4)
Method: promoter scan with the factor's binding motif, no further support

Genes with the motif in their promoter, continued:
Aqcoe1G491100, Aqcoe7G209100, Aqcoe2G130500, Aqcoe7G013200, Aqcoe6G124500, Aqcoe2G207300, Aqcoe7G223900, Aqcoe3G239200, Aqcoe5G375300, Aqcoe1G388300, Aqcoe7G394200, Aqcoe7G233000, Aqcoe1G394600, Aqcoe1G166300, Aqcoe5G097700, Aqcoe7G174200, Aqcoe7G290400, Aqcoe5G286400, Aqcoe3G040200, Aqcoe1G154300, Aqcoe2G009300, Aqcoe1G183800, Aqcoe2G050400, Aqcoe6G069600, Aqcoe1G240900,
Aqcoe3G192900, Aqcoe5G437300, Aqcoe1G498300, Aqcoe7G397100, Aqcoe1G386200, Aqcoe5G223900, Aqcoe1G083500, Aqcoe7G389900, Aqcoe4G285400, Aqcoe3G061300, Aqcoe4G004800, Aqcoe3G327400, Aqcoe6G117400, Aqcoe1G215100, Aqcoe6G242200, Aqcoe3G037700, Aqcoe6G206500, Aqcoe2G161700, Aqcoe3G334100, Aqcoe5G011800, Aqcoe1G191400, Aqcoe6G001600, Aqcoe3G188500, Aqcoe2G195000, Aqcoe6G057500,
Aqcoe3G396400, Aqcoe5G136000, Aqcoe6G188000, Aqcoe6G140200, Aqcoe4G126900, Aqcoe6G315200, Aqcoe2G362200, Aqcoe1G496500, Aqcoe7G205600, Aqcoe2G300300, Aqcoe5G059900, Aqcoe1G200400, Aqcoe5G190300, Aqcoe2G030400, Aqcoe3G088300, Aqcoe5G448500, Aqcoe5G097800, Aqcoe3G391000, Aqcoe5G340200, Aqcoe7G193500, Aqcoe7G277400, Aqcoe6G210800, Aqcoe4G186900, Aqcoe5G141900, Aqcoe6G274900,
Aqcoe2G094300, Aqcoe6G006400, Aqcoe4G183900, Aqcoe1G058300, Aqcoe3G234600, Aqcoe5G134500, Aqcoe1G028400, Aqcoe2G264800, Aqcoe3G320000, Aqcoe4G200600, Aqcoe2G384900, Aqcoe2G228800, Aqcoe3G040900, Aqcoe1G198400, Aqcoe5G370400, Aqcoe6G299200, Aqcoe4G016300, Aqcoe5G123800, Aqcoe7G401000, Aqcoe6G251700, Aqcoe3G081600, Aqcoe2G172700, Aqcoe1G482400, Aqcoe5G019800, Aqcoe4G243000,
Aqcoe6G154900, Aqcoe3G265700, Aqcoe4G304500, Aqcoe2G239200, Aqcoe1G202900, Aqcoe3G002400, Aqcoe1G011200, Aqcoe4G269800, Aqcoe7G277800, Aqcoe6G264100, Aqcoe2G363600, Aqcoe1G031200, Aqcoe1G023300, Aqcoe1G273600, Aqcoe6G076400, Aqcoe5G389800, Aqcoe7G146100, Aqcoe5G129000, Aqcoe7G301800, Aqcoe7G118800, Aqcoe4G060500, Aqcoe2G320400, Aqcoe7G196800, Aqcoe3G241900, Aqcoe7G044100,
Aqcoe2G381000, Aqcoe2G235700, Aqcoe5G329700, Aqcoe5G278400, Aqcoe3G005600, Aqcoe7G132600, Aqcoe7G011200, Aqcoe2G090100, Aqcoe3G064600, Aqcoe7G265500, Aqcoe3G411700, Aqcoe2G178500, Aqcoe7G208600, Aqcoe6G251400, Aqcoe6G269900, Aqcoe6G328800, Aqcoe5G400900, Aqcoe4G068200, Aqcoe4G084400, Aqcoe6G112000, Aqcoe5G378300, Aqcoe1G071300, Aqcoe5G192900, Aqcoe5G188500, Aqcoe1G266800,
Aqcoe1G225500, Aqcoe7G353700, Aqcoe6G183700, Aqcoe3G057600, Aqcoe7G204100, Aqcoe2G437200, Aqcoe5G301200, Aqcoe1G005900, Aqcoe7G302700, Aqcoe5G308600, Aqcoe2G409800, Aqcoe7G097700, Aqcoe2G417300, Aqcoe1G404900, Aqcoe3G129600, Aqcoe6G080900, Aqcoe4G308500, Aqcoe4G248000, Aqcoe7G437500, Aqcoe4G076300, Aqcoe3G285600, Aqcoe3G238000, Aqcoe5G416600, Aqcoe4G058500, Aqcoe5G436100,
Aqcoe5G087100, Aqcoe6G004900, Aqcoe3G153400, Aqcoe5G235500, Aqcoe5G464200, Aqcoe0610s0001, Aqcoe1G062900, Aqcoe5G124300, Aqcoe1G369600, Aqcoe2G386700, Aqcoe5G326900, Aqcoe7G215300, Aqcoe6G181500, Aqcoe6G029500, Aqcoe5G182100, Aqcoe1G127600, Aqcoe1G494800, Aqcoe2G394900, Aqcoe2G090800, Aqcoe7G064100, Aqcoe1G161200, Aqcoe2G372400, Aqcoe6G291800, Aqcoe5G442000, Aqcoe5G262200,
Aqcoe7G197800, Aqcoe6G030400, Aqcoe2G264100, Aqcoe4G048400, Aqcoe1G275700, Aqcoe2G421500, Aqcoe1G249100, Aqcoe2G391100, Aqcoe5G286500, Aqcoe3G079200, Aqcoe1G159100, Aqcoe2G435400, Aqcoe2G286700, Aqcoe4G309500, Aqcoe2G185100, Aqcoe7G357500, Aqcoe2G102000, Aqcoe2G200600, Aqcoe3G104200, Aqcoe3G253200, Aqcoe2G099700, Aqcoe5G126800, Aqcoe3G176300, Aqcoe3G033900, Aqcoe5G163500,
Aqcoe1G279000, Aqcoe4G227800, Aqcoe5G142500, Aqcoe1G016000, Aqcoe5G070200, Aqcoe2G352400, Aqcoe7G309700, Aqcoe5G398400, Aqcoe1G112800, Aqcoe5G384900, Aqcoe3G131000, Aqcoe7G138900, Aqcoe3G192600, Aqcoe6G069700, Aqcoe7G369500, Aqcoe3G164600, Aqcoe5G341800, Aqcoe1G284400, Aqcoe5G464000, Aqcoe4G046400, Aqcoe6G214000, Aqcoe3G080500, Aqcoe6G301000, Aqcoe7G336700, Aqcoe7G371500,
Aqcoe5G101600, Aqcoe3G368700, Aqcoe3G117000, Aqcoe2G340200, Aqcoe7G320200, Aqcoe2G424700, Aqcoe2G144000, Aqcoe7G244500, Aqcoe5G023200, Aqcoe6G116500, Aqcoe1G002600, Aqcoe6G227000, Aqcoe5G180700, Aqcoe1G153200, Aqcoe1G398400, Aqcoe2G095500, Aqcoe0016s0002, Aqcoe7G386800, Aqcoe3G279100, Aqcoe7G150800, Aqcoe1G050000, Aqcoe2G129600, Aqcoe5G472400, Aqcoe1G384600, Aqcoe2G056100,
Aqcoe2G198800, Aqcoe2G009500, Aqcoe7G098900, Aqcoe2G104400, Aqcoe2G153800, Aqcoe7G190000, Aqcoe1G177200, Aqcoe4G075900, Aqcoe1G156100, Aqcoe3G378000, Aqcoe5G183900, Aqcoe5G389700, Aqcoe1G169600, Aqcoe7G409700, Aqcoe5G271900, Aqcoe2G422800, Aqcoe7G108900, Aqcoe5G467200, Aqcoe1G382800, Aqcoe2G287800, Aqcoe6G209500, Aqcoe0871s0001, Aqcoe5G376200, Aqcoe7G300100, Aqcoe7G109400,
Aqcoe1G084200, Aqcoe1G169400, Aqcoe6G044100, Aqcoe3G441400, Aqcoe7G237900, Aqcoe7G084100, Aqcoe5G355100, Aqcoe6G043900, Aqcoe1G368700, Aqcoe7G096600, Aqcoe4G276700, Aqcoe5G180900, Aqcoe2G412700, Aqcoe1G481700, Aqcoe1G416300, Aqcoe5G259500, Aqcoe3G306600, Aqcoe4G090400, Aqcoe3G099800, Aqcoe7G087400, Aqcoe2G021900, Aqcoe3G210800, Aqcoe1G205200, Aqcoe4G081700, Aqcoe1G137900,
Aqcoe4G113900, Aqcoe4G123000, Aqcoe1G500700, Aqcoe3G044200, Aqcoe5G050300, Aqcoe1G144900, Aqcoe3G160400, Aqcoe1G192600, Aqcoe1G459100, Aqcoe5G249800, Aqcoe6G021900, Aqcoe0008s0015, Aqcoe4G244100, Aqcoe3G294600, Aqcoe1G010600, Aqcoe1G214200, Aqcoe1G062400, Aqcoe7G155700, Aqcoe5G102700, Aqcoe4G191400, Aqcoe3G429900, Aqcoe3G185100, Aqcoe0024s0001, Aqcoe1G274400, Aqcoe1G008700,
Aqcoe3G208100, Aqcoe5G395000, Aqcoe1G315900, Aqcoe3G415500, Aqcoe2G256400, Aqcoe1G015300, Aqcoe2G293700, Aqcoe1G117100, Aqcoe7G144900, Aqcoe1G381500, Aqcoe6G136500, Aqcoe2G141900, Aqcoe7G348200, Aqcoe7G120200, Aqcoe4G252100, Aqcoe6G323500, Aqcoe6G239500, Aqcoe3G268200, Aqcoe2G037100, Aqcoe5G190400, Aqcoe2G207200, Aqcoe1G260500, Aqcoe5G076300, Aqcoe6G280800, Aqcoe3G319000,
Aqcoe5G347400, Aqcoe6G076000, Aqcoe5G441800, Aqcoe1729s0002, Aqcoe1G225200, Aqcoe6G173600, Aqcoe7G416600, Aqcoe3G137600, Aqcoe3G154800, Aqcoe2G176900, Aqcoe7G065600, Aqcoe6G014100, Aqcoe3G007100, Aqcoe7G410400, Aqcoe3G121100, Aqcoe3G224600, Aqcoe3G328400, Aqcoe3G009100, Aqcoe2G073900, Aqcoe3G234300, Aqcoe1G111800, Aqcoe4G072500, Aqcoe3G369700, Aqcoe0031s0002, Aqcoe3G386000,
Aqcoe2G271300, Aqcoe7G198700, Aqcoe1G146600, Aqcoe7G357800, Aqcoe1G392900, Aqcoe3G050700, Aqcoe5G284100, Aqcoe1G404500, Aqcoe5G206300, Aqcoe4G108800, Aqcoe1278s0001, Aqcoe7G061500, Aqcoe5G288000, Aqcoe3G207800, Aqcoe1G181600, Aqcoe5G387500, Aqcoe1G206600, Aqcoe2G123400, Aqcoe7G347400, Aqcoe7G119500, Aqcoe2G262000, Aqcoe6G274400, Aqcoe3G442200, Aqcoe5G099600, Aqcoe6G325400,
Aqcoe5G279700, Aqcoe5G135100, Aqcoe4G027700, Aqcoe2G207600, Aqcoe2G052200, Aqcoe4G257900, Aqcoe7G023800, Aqcoe5G183800, Aqcoe3G434300, Aqcoe2G171600, Aqcoe4G142000, Aqcoe2G316400, Aqcoe7G081300, Aqcoe6G265400, Aqcoe2G237200, Aqcoe4G216000, Aqcoe5G110800, Aqcoe3G043300, Aqcoe1G149500, Aqcoe6G310800, Aqcoe3G063900, Aqcoe1G115100, Aqcoe3G137700, Aqcoe4G220200, Aqcoe7G013600,
Aqcoe3G012700, Aqcoe3G435000, Aqcoe7G442800, Aqcoe2G282400, Aqcoe7G135900, Aqcoe6G016600, Aqcoe2G080800, Aqcoe7G133800, Aqcoe2G134600, Aqcoe1G158000, Aqcoe2G425200, Aqcoe3G091000, Aqcoe5G165200, Aqcoe5G175800, Aqcoe3G144800, Aqcoe6G168500, Aqcoe4G145000, Aqcoe4G060900, Aqcoe7G285700, Aqcoe3G279700, Aqcoe5G244400, Aqcoe7G118500, Aqcoe1G062300, Aqcoe3G427000, Aqcoe7G310200,
Aqcoe1G071200, Aqcoe2G114600, Aqcoe7G302600, Aqcoe6G134100, Aqcoe1G242500, Aqcoe1G223300, Aqcoe4G271200, Aqcoe5G031500, Aqcoe1G173700, Aqcoe2G350300, Aqcoe1G441200, Aqcoe1G457200, Aqcoe4G313900, Aqcoe3G372800, Aqcoe1G144000, Aqcoe2G018400, Aqcoe5G434000, Aqcoe2G274200, Aqcoe4G117600, Aqcoe6G163100, Aqcoe2G413700, Aqcoe1G085500, Aqcoe5G103200, Aqcoe2G282300, Aqcoe5G477200,
Aqcoe3G226800, Aqcoe3G370000, Aqcoe5G144300, Aqcoe3G196600, Aqcoe6G000500, Aqcoe3G258500, Aqcoe1G470400, Aqcoe2G434400, Aqcoe2G343300, Aqcoe4G013400, Aqcoe7G440300, Aqcoe3G420800, Aqcoe1G063000, Aqcoe5G245600, Aqcoe1G064600, Aqcoe1G500000, Aqcoe1G061800, Aqcoe7G006000, Aqcoe4G284100, Aqcoe6G155300, Aqcoe5G133600, Aqcoe3G398100, Aqcoe1G386500, Aqcoe2G343500, Aqcoe3G386900,
Aqcoe5G319400, Aqcoe2G196100, Aqcoe0046s0001, Aqcoe5G210500, Aqcoe6G221300, Aqcoe1G215500, Aqcoe3G429300, Aqcoe2G031500, Aqcoe5G431700, Aqcoe7G152100, Aqcoe2G151800, Aqcoe0008s0008, Aqcoe7G344600, Aqcoe6G288700, Aqcoe2G105400, Aqcoe5G208100, Aqcoe5G237100, Aqcoe5G363000, Aqcoe2G150900, Aqcoe1G303700, Aqcoe7G155100, Aqcoe7G129800, Aqcoe3G084700, Aqcoe3G149800, Aqcoe1G443100,
Aqcoe2G221600, Aqcoe6G063100, Aqcoe6G120300, Aqcoe1G073200, Aqcoe7G044400, Aqcoe2G341000, Aqcoe1G358600, Aqcoe4G062400, Aqcoe7G164300, Aqcoe5G272800, Aqcoe1G416100, Aqcoe1G330000, Aqcoe2G270100, Aqcoe3G113100, Aqcoe5G158800, Aqcoe3G259100, Aqcoe3G132900, Aqcoe6G236400, Aqcoe5G064600, Aqcoe3G031200, Aqcoe1G499100, Aqcoe4G091000, Aqcoe7G388400, Aqcoe2G085100, Aqcoe6G299300,
Aqcoe1G189500, Aqcoe3G430900, Aqcoe4G072600, Aqcoe4G226500, Aqcoe1G478300, Aqcoe2G375000, Aqcoe7G189000, Aqcoe7G048300, Aqcoe7G254100, Aqcoe6G074000, Aqcoe6G292000, Aqcoe2G027900, Aqcoe2G340300, Aqcoe1G075700, Aqcoe1G283100, Aqcoe3G348700, Aqcoe5G352400, Aqcoe6G175700, Aqcoe6G315500, Aqcoe5G342300, Aqcoe7G300600, Aqcoe6G044600, Aqcoe7G324200, Aqcoe2G319300, Aqcoe2G268000,
Aqcoe7G212800, Aqcoe3G287000, Aqcoe3G085600, Aqcoe7G343100, Aqcoe3G244500, Aqcoe4G202800, Aqcoe3G438900, Aqcoe2G415300, Aqcoe5G366700, Aqcoe5G453700, Aqcoe7G231600, Aqcoe2G222300, Aqcoe5G442300, Aqcoe4G140600, Aqcoe2G160800, Aqcoe6G008400, Aqcoe3G134500, Aqcoe2G142700, Aqcoe2G316200, Aqcoe1G258000, Aqcoe5G236600, Aqcoe5G103500, Aqcoe6G263300, Aqcoe5G438800, Aqcoe3G431100,
Aqcoe4G051400, Aqcoe5G125100, Aqcoe3G246700, Aqcoe1G468800, Aqcoe5G038500, Aqcoe4G002400, Aqcoe3G409700, Aqcoe7G152000, Aqcoe7G264400, Aqcoe5G040400, Aqcoe3G237900, Aqcoe5G096800, Aqcoe6G281300, Aqcoe6G012600, Aqcoe1G085700, Aqcoe0038s0004, Aqcoe6G273200, Aqcoe2G052700, Aqcoe7G393500, Aqcoe2G226000, Aqcoe5G358700, Aqcoe7G144800, Aqcoe0008s0016, Aqcoe4G034900, Aqcoe3G389700,
Aqcoe7G178500, Aqcoe5G183700, Aqcoe7G183100, Aqcoe2G126800, Aqcoe1G394400, Aqcoe1G480500, Aqcoe2G016500, Aqcoe5G319600, Aqcoe1G132000, Aqcoe6G087700, Aqcoe1G122400, Aqcoe2G012800, Aqcoe4G022100, Aqcoe3G163700, Aqcoe6G317900, Aqcoe5G450900, Aqcoe2G236800, Aqcoe1G226800, Aqcoe4G263300, Aqcoe6G037600, Aqcoe5G269200, Aqcoe7G018300, Aqcoe0009s0024, Aqcoe6G034000, Aqcoe2G236600,
Aqcoe7G393100, Aqcoe6G144100, Aqcoe4G191000, Aqcoe7G305200, Aqcoe7G079300, Aqcoe4G121600, Aqcoe5G106300, Aqcoe5G098000, Aqcoe5G460700, Aqcoe7G314800, Aqcoe4G111300, Aqcoe1G261200, Aqcoe4G167400, Aqcoe3G441500, Aqcoe2G035700, Aqcoe5G379500, Aqcoe7G244800, Aqcoe5G282600, Aqcoe6G212200, Aqcoe6G183600, Aqcoe2G351600, Aqcoe5G284900, Aqcoe7G175700, Aqcoe1G371400, Aqcoe5G058600,
Aqcoe1G348000, Aqcoe3G011900, Aqcoe3G009300, Aqcoe5G216500, Aqcoe2G268900, Aqcoe7G078300, Aqcoe4G211800, Aqcoe4G303800, Aqcoe6G323900, Aqcoe1G374600, Aqcoe1G374700, Aqcoe3G310100, Aqcoe2G380200, Aqcoe6G108700, Aqcoe3G228800, Aqcoe2G192400, Aqcoe2G280800, Aqcoe6G269700, Aqcoe3G135200, Aqcoe7G385300, Aqcoe3G140700, Aqcoe1G319100, Aqcoe1G033900, Aqcoe1G081700, Aqcoe1G083000,
Aqcoe7G327200, Aqcoe1G020900, Aqcoe3G000600, Aqcoe1G106700, Aqcoe2G332000, Aqcoe2G160700, Aqcoe6G238900, Aqcoe5G358100, Aqcoe2G365000, Aqcoe5G057800, Aqcoe2G398500, Aqcoe5G082000, Aqcoe5G283900, Aqcoe2G150200, Aqcoe3G426500, Aqcoe7G008500, Aqcoe5G017400, Aqcoe4G153900, Aqcoe5G351900, Aqcoe3G064800, Aqcoe3G335500, Aqcoe2G388600, Aqcoe1G214500, Aqcoe2G238800, Aqcoe3G120000,
Aqcoe6G082200, Aqcoe4G305300, Aqcoe3G260100, Aqcoe1G485500, Aqcoe3G359100, Aqcoe3G277000, Aqcoe4G292400, Aqcoe6G100400, Aqcoe1G013700, Aqcoe1G401500, Aqcoe1G141300, Aqcoe4G000100, Aqcoe2G351200, Aqcoe1G153000, Aqcoe1G045400, Aqcoe3G336900, Aqcoe2G209600, Aqcoe1G416800, Aqcoe3G316400, Aqcoe5G435000, Aqcoe3G326400, Aqcoe2G435100, Aqcoe1G488300, Aqcoe5G331000, Aqcoe5G472800,
Aqcoe1G296500, Aqcoe4G001100, Aqcoe2G318800, Aqcoe0035s0001, Aqcoe3G300200, Aqcoe1G040100, Aqcoe2G143300, Aqcoe7G140100, Aqcoe2G423600, Aqcoe7G316500, Aqcoe5G252000, Aqcoe3G210100, Aqcoe7G386000, Aqcoe5G340800, Aqcoe6G029100, Aqcoe1G387900, Aqcoe1G344300, Aqcoe1G365300, Aqcoe5G471400, Aqcoe2G307600, Aqcoe7G420100, Aqcoe1G432500, Aqcoe1G282100, Aqcoe1G175100, Aqcoe2G416700,
Aqcoe7G237000, Aqcoe1G189400, Aqcoe2G348100, Aqcoe1G477300, Aqcoe5G286000, Aqcoe7G110300, Aqcoe3G107100, Aqcoe6G295200, Aqcoe3G313900, Aqcoe2G004400, Aqcoe3G027700, Aqcoe5G302000, Aqcoe3G098600, Aqcoe6G322000, Aqcoe1G023700, Aqcoe1G231000, Aqcoe5G105800, Aqcoe7G416500, Aqcoe1G352600, Aqcoe5G322300, Aqcoe3G196200, Aqcoe4G143400, Aqcoe5G297800, Aqcoe3G326000, Aqcoe3G172000,
Aqcoe4G106200, Aqcoe7G151700, Aqcoe1G257200, Aqcoe7G090200, Aqcoe1G468000, Aqcoe1G152200, Aqcoe3G010000, Aqcoe7G317000, Aqcoe4G263500, Aqcoe5G281000, Aqcoe1G343200, Aqcoe7G151500, Aqcoe2G115200, Aqcoe7G382100, Aqcoe1G498100, Aqcoe5G098200, Aqcoe1G472100, Aqcoe2G085400, Aqcoe2G306200, Aqcoe7G223700, Aqcoe3G075600, Aqcoe1G121900, Aqcoe5G147900, Aqcoe5G436300, Aqcoe5G347300,
Aqcoe3G442600, Aqcoe1G089000, Aqcoe1G025100, Aqcoe2G214100, Aqcoe3G314100, Aqcoe2G053700, Aqcoe4G183200, Aqcoe3G171700, Aqcoe1G379900, Aqcoe5G266000, Aqcoe3G231400, Aqcoe5G047800, Aqcoe2G178300, Aqcoe3G408200, Aqcoe4G228800, Aqcoe5G265800, Aqcoe5G111100, Aqcoe3G025200, Aqcoe3G157800, Aqcoe4G035800, Aqcoe2G435800, Aqcoe6G008800, Aqcoe1G048100, Aqcoe6G053500, Aqcoe1G455500,
Aqcoe2G247800, Aqcoe2G256700, Aqcoe7G126000, Aqcoe1G338900, Aqcoe4G285900, Aqcoe1G502800, Aqcoe5G329400, Aqcoe6G146200, Aqcoe2G181500, Aqcoe2G197200, Aqcoe5G477300, Aqcoe5G401300, Aqcoe5G268100, Aqcoe3G352600, Aqcoe3G162100, Aqcoe2G290000, Aqcoe4G266600, Aqcoe2G265800, Aqcoe5G102300, Aqcoe5G197500, Aqcoe2G046200, Aqcoe1G136300, Aqcoe5G049400, Aqcoe3G257700, Aqcoe5G395800,
Aqcoe5G171500, Aqcoe7G247100, Aqcoe4G181600, Aqcoe6G288400, Aqcoe2G224000, Aqcoe0082s0006, Aqcoe3G195100, Aqcoe5G252900, Aqcoe5G056300, Aqcoe2G304000, Aqcoe7G350600, Aqcoe2G160300, Aqcoe0083s0001, Aqcoe1G478600, Aqcoe5G131900, Aqcoe1G145700, Aqcoe5G130600, Aqcoe7G344900, Aqcoe1G312200, Aqcoe6G189800, Aqcoe6G316700, Aqcoe1G163300, Aqcoe4G310900, Aqcoe3G319500, Aqcoe5G166700,
Aqcoe5G128500, Aqcoe5G212600, Aqcoe7G388600, Aqcoe7G128400, Aqcoe2G177900, Aqcoe5G415400, Aqcoe0041s0004, Aqcoe2G070400, Aqcoe3G383000, Aqcoe6G003300, Aqcoe1G208500, Aqcoe5G192700, Aqcoe7G352000, Aqcoe6G258900, Aqcoe7G006300, Aqcoe7G391400, Aqcoe6G273300, Aqcoe3G432700, Aqcoe3G222500, Aqcoe4G134200, Aqcoe1G253300, Aqcoe6G196400, Aqcoe0009s0027, Aqcoe5G027700, Aqcoe7G399900,
Aqcoe2G023300, Aqcoe0742s0001, Aqcoe5G124500, Aqcoe2G075600, Aqcoe6G007600, Aqcoe5G457300, Aqcoe1G500200, Aqcoe7G016800, Aqcoe4G142100, Aqcoe1G250600, Aqcoe2G136000, Aqcoe4G274300, Aqcoe4G132000, Aqcoe7G344100, Aqcoe5G289600, Aqcoe5G412700, Aqcoe5G274100, Aqcoe3G153600, Aqcoe5G185800, Aqcoe3G191600, Aqcoe3G124100, Aqcoe7G229600, Aqcoe5G310800, Aqcoe4G061900, Aqcoe7G295200,
Aqcoe7G292600, Aqcoe5G102600, Aqcoe0009s0002, Aqcoe5G264200, Aqcoe7G208000, Aqcoe6G018000, Aqcoe7G102900, Aqcoe5G456400, Aqcoe3G428600, Aqcoe6G277600, Aqcoe7G058300, Aqcoe1G327300, Aqcoe5G076800, Aqcoe2G275700, Aqcoe5G013000, Aqcoe5G020400, Aqcoe4G226100, Aqcoe5G448700, Aqcoe5G000100, Aqcoe1G322800, Aqcoe1G232900, Aqcoe5G446300, Aqcoe7G273300, Aqcoe7G167900, Aqcoe7G282300,
Aqcoe7G160500, Aqcoe4G113500, Aqcoe2G077700, Aqcoe4G229700, Aqcoe7G331400, Aqcoe5G313900, Aqcoe3G186500, Aqcoe5G253600, Aqcoe3G347500, Aqcoe0117s0001, Aqcoe3G368800, Aqcoe4G206400, Aqcoe7G249800, Aqcoe6G035600, Aqcoe4G074600, Aqcoe3G090600, Aqcoe2G282000, Aqcoe2G135800, Aqcoe7G243400, Aqcoe1G458500, Aqcoe3G073600, Aqcoe2G109000, Aqcoe3G253000, Aqcoe2G344600, Aqcoe3G102100,
Aqcoe7G000100, Aqcoe3G176100, Aqcoe5G219800, Aqcoe3G065600, Aqcoe2G222000, Aqcoe1G105300, Aqcoe3G273200, Aqcoe1G087400, Aqcoe2G339500, Aqcoe2G008000, Aqcoe6G199500, Aqcoe7G427200, Aqcoe6G019700, Aqcoe3G081200, Aqcoe1G199800, Aqcoe1G033400, Aqcoe4G008500, Aqcoe3G304100, Aqcoe6G261900, Aqcoe2G278200, Aqcoe5G013700, Aqcoe2G118900, Aqcoe5G091500, Aqcoe5G249300, Aqcoe0370s0001,
Aqcoe2G187100, Aqcoe3G165300, Aqcoe2G121400, Aqcoe4G151600, Aqcoe6G115100, Aqcoe3G243000, Aqcoe3G425800, Aqcoe2G398700, Aqcoe5G175200, Aqcoe5G304000, Aqcoe1G272300, Aqcoe7G199900, Aqcoe2G363100, Aqcoe1G136400, Aqcoe5G009800, Aqcoe1G137800, Aqcoe7G104500, Aqcoe3G285000, Aqcoe5G360000, Aqcoe2G334500, Aqcoe4G152000, Aqcoe2G085200, Aqcoe6G228200, Aqcoe7G107700, Aqcoe7G429900,
Aqcoe5G151900, Aqcoe6G276900, Aqcoe1G281100, Aqcoe3G172300, Aqcoe1G171100, Aqcoe5G445700, Aqcoe2G101600, Aqcoe1G300300, Aqcoe3G295500, Aqcoe2G024700, Aqcoe1G211400, Aqcoe7G020300, Aqcoe1G416000, Aqcoe3G390100, Aqcoe7G047600, Aqcoe5G449600, Aqcoe7G076500, Aqcoe5G098600, Aqcoe1G487300, Aqcoe4G050200, Aqcoe4G065600, Aqcoe3G370400, Aqcoe7G089100, Aqcoe4G288600, Aqcoe3G307600,
Aqcoe1G289600, Aqcoe5G158000, Aqcoe6G089900, Aqcoe1G119800, Aqcoe4G219000, Aqcoe2G279100, Aqcoe7G197400, Aqcoe2G009400, Aqcoe1G392300, Aqcoe5G453800, Aqcoe2G246700, Aqcoe2G002800, Aqcoe3G069500, Aqcoe2G397600, Aqcoe7G267800, Aqcoe5G031900, Aqcoe6G016500, Aqcoe5G470200, Aqcoe2G144600, Aqcoe4G029200, Aqcoe2G105700, Aqcoe2G249000, Aqcoe6G193100, Aqcoe4G062100, Aqcoe5G387700,
Aqcoe3G008200, Aqcoe2G048800, Aqcoe4G097100, Aqcoe5G218200, Aqcoe2G175800, Aqcoe6G315400, Aqcoe5G195800, Aqcoe3G319600, Aqcoe3G006900, Aqcoe3G314900, Aqcoe6G033300, Aqcoe7G293400, Aqcoe3G349600, Aqcoe7G199100, Aqcoe3G038600, Aqcoe3G222800, Aqcoe3G271300, Aqcoe7G036100, Aqcoe1G040800, Aqcoe1G306700, Aqcoe5G181000, Aqcoe6G007000, Aqcoe1G067800, Aqcoe0009s0023, Aqcoe2G142400,
Aqcoe4G162200, Aqcoe7G156500, Aqcoe1G187700, Aqcoe1G497300, Aqcoe1G151900, Aqcoe1G015800, Aqcoe3G428100, Aqcoe5G149900, Aqcoe3G153500, Aqcoe3G008400, Aqcoe6G140600, Aqcoe2G413400, Aqcoe1G299700, Aqcoe5G464800, Aqcoe6G155700, Aqcoe3G236400, Aqcoe4G062000, Aqcoe1G176100, Aqcoe7G341200, Aqcoe7G169800, Aqcoe2G076300, Aqcoe2G228400, Aqcoe6G096000, Aqcoe7G360800, Aqcoe5G161900,
Aqcoe3G265000, Aqcoe2G184900, Aqcoe6G035100, Aqcoe7G026500, Aqcoe1G492500, Aqcoe5G040000, Aqcoe7G425900, Aqcoe6G132300, Aqcoe1G104800, Aqcoe7G361900, Aqcoe2G112300, Aqcoe6G324800, Aqcoe3G154500, Aqcoe3G265400, Aqcoe2G143900, Aqcoe6G319200, Aqcoe5G254700, Aqcoe2G068100, Aqcoe5G059700, Aqcoe6G017700, Aqcoe6G195000, Aqcoe6G217300, Aqcoe5G284000, Aqcoe4G190400, Aqcoe7G278900,
Aqcoe6G105000, Aqcoe5G455200, Aqcoe7G135800, Aqcoe5G349500, Aqcoe6G055400, Aqcoe3G132000, Aqcoe5G450300, Aqcoe3G051900, Aqcoe7G321800, Aqcoe3G045000, Aqcoe2G207900, Aqcoe7G348000, Aqcoe4G302200, Aqcoe5G080300, Aqcoe3G305200, Aqcoe5G270900, Aqcoe5G235100, Aqcoe3G280200, Aqcoe1G304200, Aqcoe3G111700, Aqcoe3G031400, Aqcoe3G149300, Aqcoe1G040600, Aqcoe0095s0002, Aqcoe2G192700,
Aqcoe2G238900, Aqcoe1G335500, Aqcoe2G310100, Aqcoe6G106400, Aqcoe6G272800, Aqcoe7G168500, Aqcoe2G130900, Aqcoe2G111600, Aqcoe5G261700, Aqcoe2G181400, Aqcoe6G153100, Aqcoe1G444400, Aqcoe2G437300, Aqcoe5G099800, Aqcoe1G247500, Aqcoe4G176200, Aqcoe3G021600, Aqcoe5G313500, Aqcoe5G010300, Aqcoe4G094800, Aqcoe2G362600, Aqcoe6G162000, Aqcoe2G340500, Aqcoe2G390800, Aqcoe1G270500,
Aqcoe5G181500, Aqcoe2G419700, Aqcoe5G372100, Aqcoe5G091100, Aqcoe1G416600, Aqcoe7G026900, Aqcoe1G482800, Aqcoe5G218900, Aqcoe6G267300, Aqcoe1G334000, Aqcoe6G221000, Aqcoe1G245400, Aqcoe4G105300, Aqcoe2G092600, Aqcoe2G401400, Aqcoe3G119000, Aqcoe1G351600, Aqcoe5G176300, Aqcoe2G434800, Aqcoe1G195300, Aqcoe7G365500, Aqcoe7G321900, Aqcoe5G012700, Aqcoe1G006900, Aqcoe7G099700,
Aqcoe3G315800, Aqcoe2G034400, Aqcoe6G244300, Aqcoe1G163800, Aqcoe1G448700, Aqcoe5G345400, Aqcoe6G285300, Aqcoe7G223600, Aqcoe2G298900, Aqcoe3G007300, Aqcoe4G093200, Aqcoe7G374300, Aqcoe2G437000, Aqcoe6G080800, Aqcoe7G028900, Aqcoe2G201300, Aqcoe5G139900, Aqcoe3G259600, Aqcoe3G349200, Aqcoe6G108500, Aqcoe1G174700, Aqcoe2G071000, Aqcoe7G166100, Aqcoe6G021400, Aqcoe5G326300,
Aqcoe1G207900, Aqcoe1G149300, Aqcoe3G134600, Aqcoe3G399800, Aqcoe6G004800, Aqcoe2G004800, Aqcoe2G017800, Aqcoe3G333000, Aqcoe2G297500, Aqcoe4G212800, Aqcoe1G076500, Aqcoe3G129000, Aqcoe3G421100, Aqcoe7G205100, Aqcoe6G088900, Aqcoe3G357000, Aqcoe1G394700, Aqcoe4G219200, Aqcoe1G207800, Aqcoe6G179900, Aqcoe5G112300, Aqcoe4G214300, Aqcoe6G012000, Aqcoe5G074400, Aqcoe5G277900,
Aqcoe7G146300, Aqcoe4G125000, Aqcoe5G286700, Aqcoe1G222300, Aqcoe6G155600, Aqcoe5G313000, Aqcoe1G302300, Aqcoe5G065700, Aqcoe7G172700, Aqcoe4G004400, Aqcoe2G104200, Aqcoe1G162400, Aqcoe3G444200, Aqcoe1G002000, Aqcoe2G209500, Aqcoe2G401700, Aqcoe2G313500, Aqcoe1G238400, Aqcoe3G335200, Aqcoe5G075800, Aqcoe7G299000, Aqcoe3G317300, Aqcoe7G039400, Aqcoe2G433300, Aqcoe5G370300,
Aqcoe5G164600, Aqcoe2G226300, Aqcoe1G483600, Aqcoe2G350000, Aqcoe2G248500, Aqcoe5G129800, Aqcoe4G029400, Aqcoe2G243100, Aqcoe6G187500, Aqcoe1G214300, Aqcoe5G451000, Aqcoe5G106900, Aqcoe5G257700, Aqcoe1G134800, Aqcoe3G055600, Aqcoe7G294200, Aqcoe3G431400, Aqcoe5G443600, Aqcoe1G309900, Aqcoe6G223100, Aqcoe5G434400, Aqcoe1G498600, Aqcoe4G108000, Aqcoe4G153100, Aqcoe5G214100,
Aqcoe6G305300, Aqcoe7G269300, Aqcoe1G399100, Aqcoe1G494900, Aqcoe5G362500, Aqcoe5G430100, Aqcoe6G232600, Aqcoe3G144300, Aqcoe1G196200, Aqcoe7G113000, Aqcoe5G031400, Aqcoe2G184100, Aqcoe7G184200, Aqcoe1G137200, Aqcoe7G129100, Aqcoe3G257400, Aqcoe2G427100, Aqcoe5G140700, Aqcoe2G364800, Aqcoe2G219100, Aqcoe1G447500, Aqcoe2G333100, Aqcoe3G176000, Aqcoe4G169200, Aqcoe6G314000,
Aqcoe7G025500, Aqcoe2G088800, Aqcoe4G075000, Aqcoe4G165100, Aqcoe1062s0001, Aqcoe7G161700, Aqcoe2G388700, Aqcoe7G023700, Aqcoe2G353600, Aqcoe7G073100, Aqcoe6G110000, Aqcoe2G102100, Aqcoe2G079200, Aqcoe4G201300, Aqcoe7G442200, Aqcoe3G331200, Aqcoe5G036800, Aqcoe5G091700, Aqcoe1G278500, Aqcoe2G337700, Aqcoe6G222600, Aqcoe4G167700, Aqcoe3G011100, Aqcoe7G327000, Aqcoe1G385600,
Aqcoe3G130700, Aqcoe4G106400, Aqcoe7G379300, Aqcoe3G145900, Aqcoe1G263600, Aqcoe3G271700, Aqcoe1G345700, Aqcoe3G235800, Aqcoe7G176400, Aqcoe2G027400, Aqcoe4G142200, Aqcoe4G280600, Aqcoe3G009000, Aqcoe4G035400, Aqcoe4G124500, Aqcoe5G291800, Aqcoe3G386600, Aqcoe5G397300, Aqcoe2G243800, Aqcoe5G044200, Aqcoe4G128700, Aqcoe3G209400, Aqcoe4G201200, Aqcoe1G483000, Aqcoe3G215600,
Aqcoe1G119200, Aqcoe6G147500, Aqcoe3G250600, Aqcoe7G231400, Aqcoe3G260000, Aqcoe3G104800, Aqcoe7G064300, Aqcoe3G288000, Aqcoe7G014000, Aqcoe2G179600, Aqcoe2G011300, Aqcoe4G170500, Aqcoe2G245700, Aqcoe2G108900, Aqcoe1G313900, Aqcoe6G080200, Aqcoe6G079700, Aqcoe7G110200, Aqcoe1G380200, Aqcoe1G296100, Aqcoe5G282300, Aqcoe7G352600, Aqcoe4G040900, Aqcoe2G126500, Aqcoe4G148700,
Aqcoe1G012100, Aqcoe4G036100, Aqcoe7G035000, Aqcoe1G265500, Aqcoe4G228000, Aqcoe3G285100, Aqcoe4G196900, Aqcoe2G270600, Aqcoe5G349300, Aqcoe6G157400, Aqcoe2G309700, Aqcoe4G134700, Aqcoe7G158500, Aqcoe7G440900, Aqcoe7G440500, Aqcoe2G323400, Aqcoe1G390700, Aqcoe5G147600, Aqcoe1G361800, Aqcoe6G018700, Aqcoe4G101900, Aqcoe1G428900, Aqcoe2G379700, Aqcoe7G349700, Aqcoe1G363500,
Aqcoe5G063400, Aqcoe7G406000, Aqcoe1G194300, Aqcoe3G308600, Aqcoe6G230600, Aqcoe5G223100, Aqcoe2G323500, Aqcoe7G264900, Aqcoe7G237600, Aqcoe6G278700, Aqcoe2G037400, Aqcoe7G290500, Aqcoe7G444000, Aqcoe1G174200, Aqcoe2G052100, Aqcoe2G401100, Aqcoe2G104600, Aqcoe5G143100, Aqcoe4G043200, Aqcoe7G243100, Aqcoe5G369300, Aqcoe3G352300, Aqcoe6G215300, Aqcoe1G003400, Aqcoe1G320500,
Aqcoe3G402800, Aqcoe6G005900, Aqcoe3G367400, Aqcoe3G009800, Aqcoe0143s0001, Aqcoe3G204800, Aqcoe1G221700, Aqcoe1G204200, Aqcoe5G097900, Aqcoe3G376000, Aqcoe5G290300, Aqcoe5G200100, Aqcoe5G138600, Aqcoe1G205000, Aqcoe3G063600, Aqcoe2G247900, Aqcoe3G131500, Aqcoe6G215200, Aqcoe7G403400, Aqcoe5G130800, Aqcoe3G163200, Aqcoe7G252300, Aqcoe1G309600, Aqcoe2G420900, Aqcoe5G341100,
Aqcoe6G230000, Aqcoe6G127100, Aqcoe3G312500, Aqcoe7G121100, Aqcoe2G342300, Aqcoe2G296400, Aqcoe6G278000, Aqcoe3G244100, Aqcoe6G212400, Aqcoe1G254300, Aqcoe6G306700, Aqcoe4G306900, Aqcoe1G220400, Aqcoe1G015200, Aqcoe6G272600, Aqcoe5G160500, Aqcoe7G069300, Aqcoe6G181700, Aqcoe5G474100, Aqcoe3G390600, Aqcoe1G036200, Aqcoe7G028700, Aqcoe6G301100, Aqcoe5G155900, Aqcoe2G228300

Regulon: Aqcoe3G421100 targets
